# Quorum sensing - Vibrio campbellii ATCC BAA-1116
KEGG pathway vha02024
Organism: Vibrio campbellii ATCC BAA-1116 (Prokaryotes > Bacteria > other Gammaproteobacteria > Vibrio)
Projected from a reference pathway through KEGG orthologs, so not all of it need apply to this organism.
Class: Cellular Processes > Cellular community - prokaryotes

Interactions and regulation (reference wiring, genes placed by orthology)
* VIBHAR_03484 [luxS] is linked to the complex of VIBHAR_05352 [luxQ] + VIBHAR_05351 [luxP] via AI-2.
* The complex of VIBHAR_05352 [luxQ] + VIBHAR_05351 [luxP] activates VIBHAR_02958 [luxU] by phosphorylation.
* VIBHAR_02958 [luxU] activates VIBHAR_02959 [luxO] by phosphorylation.
* VIBHAR_02959 [luxO] induces expression of VIBHAR_02960 [qrr] group (VIBHAR_02960 [qrr], VIBHAR_04846 [qrr], VIBHAR_05322 [qrr], VIBHAR_05886 [qrr]).
* VIBHAR_02960 [qrr] group induces expression of VIBHAR_00046 [aphA].
* VIBHAR_02960 [qrr] group represses expression of VIBHAR_03459 [hapR].
* VIBHAR_02960 [qrr] group binds VIBHAR_00094 [hfq].
* VIBHAR_00046 [aphA] represses expression of VIBHAR_03459 [hapR].
* VIBHAR_02765 [ainS] is linked to VIBHAR_02766 [luxN] via N-(3-Hydroxybutanoyl)-L-homoserine lactone.
* VIBHAR_02766 [luxN] activates VIBHAR_02958 [luxU] by phosphorylation.
* VIBHAR_06088 [cqsA] is linked to VIBHAR_06089 [cqsS] via CAI-1.
* VIBHAR_06089 [cqsS] activates VIBHAR_02958 [luxU] by phosphorylation.
* VIBHAR_03484 [luxS] is linked to R-THMF (relation type not given).
* VIBHAR_00075 [crp] induces expression of VIBHAR_00010 [zur]/VIBHAR_06414 [zur].

Genes
* VIBHAR_03484: hypothetical protein [K07173; EC 4.4.1.21]
* VIBHAR_05351: hypothetical protein [K10910]
* VIBHAR_05352: hypothetical protein [K10909; EC 2.7.13.3, 3.1.3.-]
* VIBHAR_02765: hypothetical protein [K13062; EC 2.3.1.184]
* VIBHAR_02766: hypothetical protein [K15850; EC 2.7.13.3, 3.1.3.-]
* VIBHAR_06088: hypothetical protein [K10915; EC 2.3.-.-]
* VIBHAR_06089: hypothetical protein [K10916; EC 2.7.13.3, 3.1.3.-]
* VIBHAR_02958: hypothetical protein [K10911]
* VIBHAR_02959: hypothetical protein [K10912]
* VIBHAR_02960: Qrr RNA [K15851]
* VIBHAR_04846: Qrr RNA [K15851]
* VIBHAR_05322: Qrr RNA [K15851]
* VIBHAR_05886: Qrr RNA [K15851]
* VIBHAR_00094: hypothetical protein [K03666]
* VIBHAR_03459: hypothetical protein [K10913]
* VIBHAR_00046: hypothetical protein [K10917]
* VIBHAR_06242: hypothetical protein [K00494; EC 1.14.14.3]
* VIBHAR_06241: hypothetical protein [K15854; EC 1.14.14.3]
* VIBHAR_06244: hypothetical protein [K03400; EC 1.2.1.50]
* VIBHAR_06243: hypothetical protein [K15853; EC 2.3.1.-]
* VIBHAR_06240: hypothetical protein [K06046; EC 6.2.1.19]
* VIBHAR_02758: hypothetical protein [K01657; EC 4.1.3.27]
* VIBHAR_02759: hypothetical protein [K01658; EC 4.1.3.27]
* VIBHAR_00992: hypothetical protein [K01626; EC 2.5.1.54]
* VIBHAR_02357: hypothetical protein [K01626; EC 2.5.1.54]
* VIBHAR_06261: hypothetical protein [K01626; EC 2.5.1.54]
* VIBHAR_03063: hypothetical protein [K01580; EC 4.1.1.15]
* VIBHAR_02485: hypothetical protein [K20265]
* VIBHAR_05131: hypothetical protein [K20274]
* VIBHAR_00824: hypothetical protein [K01897; EC 6.2.1.3]
* VIBHAR_01379: hypothetical protein [K01897; EC 6.2.1.3]
* VIBHAR_03363: hypothetical protein [K01897; EC 6.2.1.3]
* VIBHAR_00075: hypothetical protein [K10914]
* VIBHAR_00010: hypothetical protein [K09823]
* VIBHAR_06414: hypothetical protein [K09823]
* VIBHAR_02717: hypothetical protein [K01497; EC 3.5.4.25]
* VIBHAR_07040: hypothetical protein [K01497; EC 3.5.4.25]
* VIBHAR_01166: hypothetical protein [K11752; EC 3.5.4.26, 1.1.1.193]
* VIBHAR_02949: hypothetical protein [K15580]
* VIBHAR_07058: hypothetical protein [K15580]
* VIBHAR_02948: hypothetical protein [K15581]
* VIBHAR_02947: hypothetical protein [K15582]
* VIBHAR_02946: hypothetical protein [K15583]
* VIBHAR_05094: hypothetical protein [K10823]
* VIBHAR_02945: hypothetical protein [K10823]
* VIBHAR_00493: hypothetical protein [K02035]
* VIBHAR_03423: hypothetical protein [K02035]
* VIBHAR_00494: hypothetical protein [K02033]
* VIBHAR_03424: hypothetical protein [K02033]
* VIBHAR_00495: hypothetical protein [K02034]
* VIBHAR_03425: hypothetical protein [K02034]
* VIBHAR_00492: hypothetical protein [K02031]
* VIBHAR_00642: hypothetical protein [K02031]
* VIBHAR_03426: hypothetical protein [K02031]
* VIBHAR_07043: hypothetical protein [K02031]
* VIBHAR_00643: hypothetical protein [K02032]
* VIBHAR_03427: hypothetical protein [K02032]
* VIBHAR_00436: hypothetical protein [K03217]
* VIBHAR_02449: hypothetical protein [K14645; EC 3.4.21.-]
* VIBHAR_04872: hypothetical protein [K14645; EC 3.4.21.-]
* VIBHAR_00231: hypothetical protein [K03073]
* VIBHAR_03401: hypothetical protein [K03075]
* VIBHAR_00750: hypothetical protein [K03076]
* VIBHAR_01047: hypothetical protein [K03210]
* VIBHAR_00909: hypothetical protein [K03070; EC 7.4.2.8]
* VIBHAR_00280: hypothetical protein [K03110]
* VIBHAR_00123: hypothetical protein [K03071]
* VIBHAR_03481: hypothetical protein [K03106; EC 3.6.5.4]
